L-methionine biosynthesis via de novo pathway in Winkia neuii

Class: Amino-acid biosynthesis. Proteins placed by automatic annotation (unreviewed entries).

Sub-pathway: L-homoserine from L-aspartate
Step 1 of 3: aspartate kinase (EC 2.7.2.4). Genes: CYJ19_05770 (A0A2I1IMJ0)
  L-aspartate + ATP = 4-phospho-L-aspartate + ADP [RHEA:23776]
Step 2 of 3: aspartate-semialdehyde dehydrogenase (EC 1.2.1.11). Genes: asd (CYJ19_05765, A0A2I1IMI4)
  L-aspartate 4-semialdehyde + phosphate + NADP(+) = 4-phospho-L-aspartate + NADPH + H(+) [RHEA:24284]
Step 3 of 3: homoserine dehydrogenase (EC 1.1.1.3). Genes: CYJ19_04290 (A0A2I1IP17)
  L-homoserine + NAD(+) = L-aspartate 4-semialdehyde + NADH + H(+) [RHEA:15757]
  L-homoserine + NADP(+) = L-aspartate 4-semialdehyde + NADPH + H(+) [RHEA:15761]

Sub-pathway: O-acetyl-L-homoserine from L-homoserine
Step 1 of 1: homoserine O-acetyltransferase (EC 2.3.1.31). Genes: metXA (CYJ19_07210, A0A2I1IM55)
  L-homoserine + acetyl-CoA = O-acetyl-L-homoserine + CoA [RHEA:13701]

Not placed at a step:
Other members. Genes: CYJ19_01285 (A0A2I1IQ52)
